Terpenoid backbone biosynthesis in Methanosalsum zhilinae DSM 4017
Subsystem of KBase model GCF_000217995.1, a genome-scale metabolic model of Methanosalsum zhilinae DSM 4017. It holds 9 reactions and 3 genes.
The model file names no subsystems; reactions are grouped by the subsystem or pathway that their identifiers have in BiGG, VMH, KEGG or MetaCyc, so a group may be only a fragment of its pathway.

- 2 NADPH + 2 H+ + HMG-CoA → 2 NADP + CoA + Mevalonic acid in the cytosol. (R)-Mevalonate:NADP+ oxidoreductase (CoA acylating) (EC 1.1.1.34), no gene assigned. KEGG R02082.
- ATP + Mevalonic acid ⇌ ADP + H+ + 5-phosphomevalonate in the cytosol. ATP:(R)-mevalonate 5-phosphotransferase (EC 2.7.1.36), encoded by MZHIL_RS05110. KEGG R02245.
- ATP + H+ + 5-phosphomevalonate → ADP + 5-diphosphomevalonate in the cytosol. ATP:(R)-5-phosphomevalonate phosphotransferase (EC 2.7.4.2), no gene assigned. KEGG R03245.
- ATP + 5-diphosphomevalonate → ADP + Phosphate + CO2 + Isopentenyldiphosphate in the cytosol. ATP:(R)-5-diphosphomevalonate carboxy-lyase (adding ATP; isopentenyl-diphosphate-forming) (EC 4.1.1.33), no gene assigned. KEGG R01121.
- Isopentenyldiphosphate ⇌ DMAPP in the cytosol. Isopentenyl-diphosphate delta3-delta2-isomerase (EC 5.3.3.2), encoded by fni [MZHIL_RS05100]. KEGG R01123.
- Isopentenyldiphosphate + DMAPP → PPi + H+ + Geranyldiphosphate in the cytosol. Dimethylallyl-diphosphate:isopentenyl-diphosphate (EC 2.5.1.1), no gene assigned. KEGG R01658.
- Isopentenyldiphosphate + Geranyldiphosphate → PPi + H+ + Farnesyldiphosphate in the cytosol. Geranyl-diphosphate:isopentenyl-diphosphate geranyltrans-transferase (EC 2.5.1.10), no gene assigned. KEGG R02003.
- 8 Isopentenyldiphosphate + Farnesyldiphosphate ⇌ 8 PPi + 8 H+ + Bactoprenyl diphosphate in the cytosol. Undecaprenyl diphosphate synthase (EC 2.5.1.31), encoded by MZHIL_RS00855.
- 3 Isopentenyldiphosphate + Farnesyldiphosphate → 3 PPi + 3 H+ + all-trans-Hexaprenyl diphosphate in the cytosol. (2E,6E)-farnesyl-diphosphate:isopentenyl-diphosphate farnesyltranstransferase (adding 3 isopentenyl units) (EC 2.5.1.83), no gene assigned. KEGG R09245.

Genes: fni, MZHIL_RS05110, MZHIL_RS00855